Hypericibacter-adhaerens (paromita98/RECONSTRUCTION-OF-GENOME-SCALE-METABOLIC-MODEL), a genome-scale metabolic model of Hypericibacter adhaerens: subsystems with one or two reactions (part 5 of 5)

CMP-N-acetylneuraminate biosynthesis I (eukaryotes)
1. phosphoenolpyruvate:N-acetyl-D-mannosamine-6-phosphate C-(1-carboxyvinyl)transferase (phosphate-hydrolysing, 2-carboxy-2-oxoethyl-forming), EC 2.5.1.56, 4.1.3.19
   H2O + H+ + Phosphoenolpyruvate + N-Acetylmannosamine 6-phosphate → Phosphate + N-Acetylneuraminate 9-phosphate  (cytosol)
   Genes: NZ_CP042582_1_489164_490813

PWY-8410
1. (15S)-15-Hydroxy-5,8,11-cis-13-trans-icosatetraenoate:NAD+ 15-oxidoreductase, EC 1.1.1.232
   NAD + 15(S)-HETE ⇌ H+ + NADH + 15-OxoETE  (cytosol)
   Genes: NZ_CP042582_1_4235588_4234395
2. (15S)-15-Hydroxy-5,8,11-cis-13-trans-icosatetraenoate:NADP+ 15-oxidoreductase, EC 1.1.1.232
   NADP + 15(S)-HETE ⇌ H+ + NADPH + 15-OxoETE  (cytosol)
   Genes: NZ_CP042582_1_4235588_4234395

PWY-8411
1. (15S)-15-Hydroxy-5,8,11-cis-13-trans-icosatetraenoate:NAD+ 15-oxidoreductase, EC 1.1.1.232
   NAD + 15(S)-HETE ⇌ H+ + NADH + 15-OxoETE  (cytosol)
   Genes: NZ_CP042582_1_4235588_4234395
2. (15S)-15-Hydroxy-5,8,11-cis-13-trans-icosatetraenoate:NADP+ 15-oxidoreductase, EC 1.1.1.232
   NADP + 15(S)-HETE ⇌ H+ + NADPH + 15-OxoETE  (cytosol)
   Genes: NZ_CP042582_1_4235588_4234395

Kdo transfer to lipid IVA I
1. CMP-3-deoxy-D-manno-oct-2-ulosonate:lipid IVA 3-deoxy-D-manno-oct-2-ulosonate transferase, EC 2.4.99.12
   CMP-KDO + Lipid IV(A) → H+ + CMP + KDO-lipid IV(A)  (cytosol)
2. CMP-3-deoxy-D-manno-oct-2-ulosonate:(KDO)-lipid IVA 3-deoxy-D-manno-oct-2-ulosonate transferase, EC 2.4.99.13
   CMP-KDO + KDO-lipid IV(A) → H+ + CMP + kdo2-lipid iva  (cytosol)

Kdo transfer to lipid IVA (Brucella)
1. CMP-3-deoxy-D-manno-oct-2-ulosonate:lipid IVA 3-deoxy-D-manno-oct-2-ulosonate transferase, EC 2.4.99.12
   CMP-KDO + Lipid IV(A) → H+ + CMP + KDO-lipid IV(A)  (cytosol)
2. CMP-3-deoxy-D-manno-oct-2-ulosonate:(KDO)-lipid IVA 3-deoxy-D-manno-oct-2-ulosonate transferase, EC 2.4.99.13
   CMP-KDO + KDO-lipid IV(A) → H+ + CMP + kdo2-lipid iva  (cytosol)

Kdo transfer to lipid IVA (H. pylori)
1. CMP-3-deoxy-D-manno-oct-2-ulosonate:lipid IVA 3-deoxy-D-manno-oct-2-ulosonate transferase, EC 2.4.99.12
   CMP-KDO + Lipid IV(A) → H+ + CMP + KDO-lipid IV(A)  (cytosol)
2. CMP-3-deoxy-D-manno-oct-2-ulosonate:(KDO)-lipid IVA 3-deoxy-D-manno-oct-2-ulosonate transferase, EC 2.4.99.13
   CMP-KDO + KDO-lipid IV(A) → H+ + CMP + kdo2-lipid iva  (cytosol)

Kdo transfer to lipid IVA II
1. CMP-3-deoxy-D-manno-oct-2-ulosonate:lipid IVA 3-deoxy-D-manno-oct-2-ulosonate transferase, EC 2.4.99.12
   CMP-KDO + Lipid IV(A) → H+ + CMP + KDO-lipid IV(A)  (cytosol)

Kdo transfer to lipid IVA (P. putida)
1. CMP-3-deoxy-D-manno-oct-2-ulosonate:lipid IVA 3-deoxy-D-manno-oct-2-ulosonate transferase, EC 2.4.99.12
   CMP-KDO + Lipid IV(A) → H+ + CMP + KDO-lipid IV(A)  (cytosol)
2. CMP-3-deoxy-D-manno-oct-2-ulosonate:(KDO)-lipid IVA 3-deoxy-D-manno-oct-2-ulosonate transferase, EC 2.4.99.13
   CMP-KDO + KDO-lipid IV(A) → H+ + CMP + kdo2-lipid iva  (cytosol)

Kdo transfer to lipid IVA (P. gingivalis)
1. CMP-3-deoxy-D-manno-oct-2-ulosonate:lipid IVA 3-deoxy-D-manno-oct-2-ulosonate transferase, EC 2.4.99.12
   CMP-KDO + Lipid IV(A) → H+ + CMP + KDO-lipid IV(A)  (cytosol)
2. CMP-3-deoxy-D-manno-oct-2-ulosonate:(KDO)-lipid IVA 3-deoxy-D-manno-oct-2-ulosonate transferase, EC 2.4.99.13
   CMP-KDO + KDO-lipid IV(A) → H+ + CMP + kdo2-lipid iva  (cytosol)

Kdo transfer to lipid IVA (Vibrio cholerae serogroup O1 El Tor)
1. CMP-3-deoxy-D-manno-oct-2-ulosonate:lipid IVA 3-deoxy-D-manno-oct-2-ulosonate transferase, EC 2.4.99.12
   CMP-KDO + Lipid IV(A) → H+ + CMP + KDO-lipid IV(A)  (cytosol)

Kdo transfer to lipid IVA (generic)
1. CMP-3-deoxy-D-manno-oct-2-ulosonate:lipid IVA 3-deoxy-D-manno-oct-2-ulosonate transferase, EC 2.4.99.12
   CMP-KDO + Lipid IV(A) → H+ + CMP + KDO-lipid IV(A)  (cytosol)
2. CMP-3-deoxy-D-manno-oct-2-ulosonate:(KDO)-lipid IVA 3-deoxy-D-manno-oct-2-ulosonate transferase, EC 2.4.99.13
   CMP-KDO + KDO-lipid IV(A) → H+ + CMP + kdo2-lipid iva  (cytosol)

penicillin K biosynthesis
1. Acyl-CoA:isopenicillin N N-acyltransferase, EC 2.3.1.164
   H2O + Phenylacetyl-CoA + Isopenicillin N → H+ + CoA + L-2-Aminoadipate + Penicillin G  (cytosol)
2. Acyl-CoA:isopenicillin N N-acyltransferase, EC 2.3.1.164
   H2O + Isopenicillin N + Acyl-CoA → 2 H+ + CoA + L-2-Aminoadipate + Penam  (cytosol)

proline to cytochrome bo oxidase electron transfer
1. L-erythro-4-Hydroxyglutamate:NAD+ oxidoreductase, EC 1.5.5.2
   2 H+ + NADH + 4-Hydroxy-L-glutamate ⇌ H2O + NAD + L-4-Hydroxyglutamatesemialdehyde  (cytosol)
   Genes: NZ_CP042582_1_1520506_1523526 or NZ_CP042582_1_1991488_1992942 or NZ_CP042582_1_2951513_2950020 or NZ_CP042582_1_4032008_4030599 or NZ_CP042582_1_4076570_4075095 or NZ_CP042582_1_5118402_5119871 or NZ_CP042582_1_5355824_5357293 or NZ_CP042582_1_714560_713142 or NZ_CP042582_1_722218_720725
2. proline oxidase, EC 1.5.5.2
   L-Proline + Ubiquinone-8 → H+ + 1-Pyrroline-5-carboxylate + Ubiquinol-8  (cytosol)
   Genes: NZ_CP042582_1_1520506_1523526

(5R)-carbapenem carboxylate biosynthesis
1. L-erythro-4-Hydroxyglutamate:NAD+ oxidoreductase, EC 1.5.5.2
   2 H+ + NADH + 4-Hydroxy-L-glutamate ⇌ H2O + NAD + L-4-Hydroxyglutamatesemialdehyde  (cytosol)
   Genes: NZ_CP042582_1_1520506_1523526 or NZ_CP042582_1_1991488_1992942 or NZ_CP042582_1_2951513_2950020 or NZ_CP042582_1_4032008_4030599 or NZ_CP042582_1_4076570_4075095 or NZ_CP042582_1_5118402_5119871 or NZ_CP042582_1_5355824_5357293 or NZ_CP042582_1_714560_713142 or NZ_CP042582_1_722218_720725
2. proline oxidase, EC 1.5.5.2
   L-Proline + Ubiquinone-8 → H+ + 1-Pyrroline-5-carboxylate + Ubiquinol-8  (cytosol)
   Genes: NZ_CP042582_1_1520506_1523526

adenosylcobinamide-GDP salvage from assorted adenosylcobamides
1. Adenosyl cobinamide phosphate guanyltransferase, EC 2.7.7.62
   GTP + Adenosyl cobinamide phosphate ⇌ PPi + Adenosylcobinamide-GDP  (cytosol)

4-toluenesulfonate degradation I
1. 4-(hydroxymethyl)benzenesulfonate:NAD+ oxidoreductase, EC 1.1.1.257
   NAD + 4-Sulfobenzyl alcohol ⇌ H+ + NADH + 4-Sulfobenzaldehyde  (cytosol)
   Genes: NZ_CP042582_1_1089414_1090823 or NZ_CP042582_1_2965782_2967065 or NZ_CP042582_1_3060313_3058838 or NZ_CP042582_1_4032008_4030599 or NZ_CP042582_1_4076537_4075089 or NZ_CP042582_1_5062143_5063585 or NZ_CP042582_1_5118414_5119880 or NZ_CP042582_1_722218_720725

2-chloroacrylate degradation I
1. Chloroacetic acid halidohydrolase, EC 3.8.1.3
   H2O + Chloroacetic acid ⇌ H+ + Glycolate + Cl-  (cytosol)
   Genes: NZ_CP042582_1_4227861_4226986
2. (S)-2-haloacid halidohydrolase, EC 3.8.1.2
   H2O + (S)-2-Haloacid ⇌ 2 H+ + Halide + (R)-2-Hydroxyacid  (cytosol)

benzoyl-CoA degradation III (anaerobic)
1. pimeloyl-CoA:NAD+ oxidoreductase, EC 1.3.1.62
   NADH + 6-Carboxyhex-2-enoyl-CoA → NAD + Pimeloyl-CoA  (cytosol)
   Genes: NZ_CP042582_1_1349685_1350866

taurine degradation IV
1. Taurine, 2-oxoglutarate:O2 oxidoreductase (sulfite-forming), EC 1.14.11.17
   O2 + 2-Oxoglutarate + Taurine → CO2 + Succinate + Sulfite + Aminoacetaldehyde  (cytosol)
   Genes: NZ_CP042582_1_2388672_2387854 or NZ_CP042582_1_2904221_2905054

carbazole degradation
1. 9H-carbazole,NADH:oxygen oxidoreductase (2,3-hydroxylating), EC 1.14.12.22
   H+ + O2 + NADH + Carbazole → NAD + 2'-Aminobiphenyl-2,3-diol  (cytosol)
   Genes: NZ_CP042582_1_3354409_3353195

4-aminobenzoate biosynthesis II
1. 4-amino-4-deoxychorismate pyruvate-lyase, EC 4.1.3.38
   ADC → H+ + Pyruvate + ABEE  (cytosol)
   Genes: NZ_CP042582_1_2945166_2943406

cyanuric acid degradation II
1. Biuret amidohydrolase, EC 3.5.1.84
   H2O + H+ + Biuret → CO2 + NH3 + Urea  (cytosol)
   Genes: NZ_CP042582_1_4967136_4966474
2. biuret amidohydrolase, EC 3.5.1.84
   H2O + Biuret → NH3 + Allophanate  (cytosol)
   Genes: NZ_CP042582_1_4967136_4966474

L-sorbose degradation
1. D-sorbitol-6-phosphate:NAD 2-oxidoreductase, EC 1.1.1.140
   NAD + Sorbitol 6-phosphate ⇌ H+ + NADH + D-fructose-6-phosphate  (cytosol)
2. D-Mannitol-1-phosphate:NAD+ 5-oxidoreductase, EC 1.1.1.140
   NAD + D-mannitol-1-phosphate ⇌ H+ + NADH + 6-O-phosphonato-beta-D-fructofuranose  (cytosol)

D-sorbitol degradation II
1. D-sorbitol-6-phosphate:NAD 2-oxidoreductase, EC 1.1.1.140
   NAD + Sorbitol 6-phosphate ⇌ H+ + NADH + D-fructose-6-phosphate  (cytosol)
2. D-Mannitol-1-phosphate:NAD+ 5-oxidoreductase, EC 1.1.1.140
   NAD + D-mannitol-1-phosphate ⇌ H+ + NADH + 6-O-phosphonato-beta-D-fructofuranose  (cytosol)

plastoquinol-9 biosynthesis II
1. rxn03894, EC 2.5.1.39
   4-Hydroxybenzoate + all-trans-Hexaprenyl diphosphate → PPi + H+ + 3-Hexaprenyl-4-hydroxybenzoate  (cytosol)
2. solanesyl-diphosphate:4-hydroxybenzoate nonaprenyltransferase, EC 2.5.1.39
   4-Hydroxybenzoate + Solanesyl diphosphate → PPi + H+ + Nonaprenyl-4-hydroxybenzoate  (cytosol)

chlorophyll a degradation I
1. chlorophyll chlorophyllidohydrolase, EC 3.1.1.14
   H2O + Chlorophyll a ⇌ 2 H+ + Phytol + Chlorophyllide  (cytosol)
   Genes: NZ_CP042582_1_4227861_4226986
2. chlorophyll chlorophyllidohydrolase, EC 3.1.1.14
   H2O + Chlorophyll b ⇌ Phytol + Chlorophyllide b  (cytosol)
   Genes: NZ_CP042582_1_4227861_4226986

chlorophyll a degradation II
1. chlorophyll chlorophyllidohydrolase, EC 3.1.1.14
   H2O + Chlorophyll a ⇌ 2 H+ + Phytol + Chlorophyllide  (cytosol)
   Genes: NZ_CP042582_1_4227861_4226986
2. chlorophyll chlorophyllidohydrolase, EC 3.1.1.14
   H2O + Chlorophyll b ⇌ Phytol + Chlorophyllide b  (cytosol)
   Genes: NZ_CP042582_1_4227861_4226986

chlorophyll a degradation III
1. chlorophyll chlorophyllidohydrolase, EC 3.1.1.14
   H2O + Chlorophyll a ⇌ 2 H+ + Phytol + Chlorophyllide  (cytosol)
   Genes: NZ_CP042582_1_4227861_4226986
2. chlorophyll chlorophyllidohydrolase, EC 3.1.1.14
   H2O + Chlorophyll b ⇌ Phytol + Chlorophyllide b  (cytosol)
   Genes: NZ_CP042582_1_4227861_4226986

PWY-8292
1. N,N,N-trimethylamine,NADPH:oxygen oxidoreductase (N-oxide-forming), EC 1.14.13.8, 1.13.12.11
   O2 + NADH + (CH3)3N → H2O + NAD + (CH3)3NO  (cytosol)
   Genes: NZ_CP042582_1_4346319_4345054

GDP-D-glycero-alpha-D-manno-heptose biosynthesis
1. D-glycero-beta-D-manno-heptose-7-phosphate aldose-ketose-isomerase, EC 5.3.1.28
   Sedoheptulose7-phosphate ⇌ D-Glycero-D-manno-heptose7-phosphate  (cytosol)
2. D-glycero-alpha-D-manno-heptose 1,7-bisphosphate 7-phosphohydrolase, EC 3.1.3.83
   H2O + (5R)-5-[(1R)-1-hydroxy-2-(phosphonatooxy)ethyl]-1-O-phosphonato-alpha-D-lyxopyranose → Phosphate + 1-O-phosphonato-D-glycero-alpha-D-manno-heptopyranose  (cytosol)

taurine degradation I
1. taurine:pyruvate aminotransferase, EC 2.6.1.77
   Pyruvate + Taurine ⇌ L-Alanine + Sulfoacetaldehyde  (cytosol)
   Genes: NZ_CP042582_1_3052798_3054147 or NZ_CP042582_1_4176602_4177951 or NZ_CP042582_1_4968025_4969353

vanillin and vanillate degradation I
1. vanillin:NAD oxidoreductase, EC 1.2.1.67
   H2O + NAD + Vanillin → 2 H+ + NADH + Vanillate  (cytosol)
   Genes: NZ_CP042582_1_721855_720698
2. Vanillin: NAD oxidoreductase (34dhbald), EC 1.2.1.67
   H2O + NAD + Protocatechualdehyde ⇌ H+ + NADH + Protocatechuate  (cytosol)
   Genes: NZ_CP042582_1_721855_720698

vanillin and vanillate degradation II
1. vanillin:NAD oxidoreductase, EC 1.2.1.67
   H2O + NAD + Vanillin → 2 H+ + NADH + Vanillate  (cytosol)
   Genes: NZ_CP042582_1_721855_720698
2. Vanillin: NAD oxidoreductase (34dhbald), EC 1.2.1.67
   H2O + NAD + Protocatechualdehyde ⇌ H+ + NADH + Protocatechuate  (cytosol)
   Genes: NZ_CP042582_1_721855_720698

dibenzothiophene desulfurization
1. FMNH2:NAD+ oxidoreductase, EC 1.5.1.39
   2 H+ + NADH + FMN → NAD + FMNH2  (cytosol)

acetone degradation II (to acetoacetate)
1. acetone:carbon-dioxide ligase (AMP-forming), EC 6.4.1.6
   2 H2O + CO2 + Acetone + ATP → 2 Phosphate + 4 H+ + AMP + Acetoacetate  (cytosol)
   Genes: NZ_CP042582_1_5074134_5076203 or NZ_CP042582_1_550793_552877

coenzyme M biosynthesis I
1. sulfopyruvate carboxy-lyase, EC 4.1.1.79
   H+ + 3-Sulfopyruvate → CO2 + Sulfoacetaldehyde  (cytosol)

sulfoquinovosyl diacylglycerol biosynthesis
1. UDP-6-sulfo-6-deoxyglucose sulfohydrolase, EC 3.13.1.1
   UDP-glucose + Sulfite → H2O + UDP-6-sulfoquinovose  (cytosol)
   Genes: NZ_CP042582_1_402805_401804

neoxanthin biosynthesis
1. violaxanthin-neoxanthin isomerase (epoxide-opening), EC 5.3.99.9
   Violaxanthin ⇌ Neoxanthin  (cytosol)
2. violaxanthin-neoxanthin isomerase (epoxide-opening), EC 5.3.99.9
   9'-cis-Neoxanthin ⇌ 9-cis-Violaxanthin  (cytosol)

sulfoacetaldehyde degradation II
1. sulfoacetaldehyde:NAD+ oxidoreductase, EC 1.2.1.73
   H2O + NAD + Sulfoacetaldehyde ⇌ 2 H+ + NADH + Sulfoacetate  (cytosol)
   Genes: NZ_CP042582_1_1794009_1795346 or NZ_CP042582_1_3060313_3058838 or NZ_CP042582_1_4076537_4075089 or NZ_CP042582_1_4664060_4662630

protein S-nitrosylation and denitrosylation
1. S-(hydroxymethyl)glutathione dehydrogenase, EC 1.1.1.284
   NAD + S-(Hydroxymethyl)glutathione → H+ + NADH + S-Formylglutathione  (cytosol)
   Genes: NZ_CP042582_1_1403109_1404215
2. S-(hydroxymethyl)glutathione:NADP+ oxidoreductase, EC 1.1.1.284
   NADP + S-(Hydroxymethyl)glutathione → H+ + NADPH + S-Formylglutathione  (cytosol)
   Genes: NZ_CP042582_1_1403109_1404215

vitamin E biosynthesis (tocotrienols)
1. S-adenosyl-L-methionine:gamma-tocopherol 5-O-methyltransferase, EC 2.1.1.95
   S-Adenosyl-L-methionine + gamma-Tocopherol → H+ + S-Adenosyl-homocysteine + Vitamin E  (cytosol)
   Genes: NZ_CP042582_1_2419185_2420015
2. S-adenosyl-L-methionine:delta-tocopherol 5-O-methyltransferase, EC 2.1.1.95
   S-Adenosyl-L-methionine + delta-Tocopherol → H+ + S-Adenosyl-homocysteine + beta-Tocopherol  (cytosol)
   Genes: NZ_CP042582_1_2419185_2420015

nonaprenyl diphosphate biosynthesis I
1. (E)-octaprenyl-diphosphate:isopentenyl-diphosphate octaprenyltranstransferase, EC 2.5.1.84
   Isopentenyldiphosphate + Farnesylfarnesylgeraniol → PPi + H+ + Solanesyl diphosphate  (cytosol)
   Genes: NZ_CP042582_1_1476953_1475949
2. geranyl-diphosphate:isopentenyl-diphosphate transtransferase (adding 7 isopentenyl units), EC 2.5.1.84
   7 Isopentenyldiphosphate + Geranyldiphosphate → 7 PPi + 7 H+ + Solanesyl diphosphate  (cytosol)
   Genes: NZ_CP042582_1_1476953_1475949

nonaprenyl diphosphate biosynthesis II
1. (E)-octaprenyl-diphosphate:isopentenyl-diphosphate octaprenyltranstransferase, EC 2.5.1.84
   Isopentenyldiphosphate + Farnesylfarnesylgeraniol → PPi + H+ + Solanesyl diphosphate  (cytosol)
   Genes: NZ_CP042582_1_1476953_1475949
2. geranylgeranyl-diphosphate:isopentenyl-diphosphate transtransferase (adding 5 isopentenyl units), EC 2.5.1.85
   5 Isopentenyldiphosphate + Geranylgeranyl diphosphate → 5 PPi + 5 H+ + Solanesyl diphosphate  (cytosol)

uracil degradation III
1. carbamate hydro-lyase, EC 3.5.1.110
   2 H+ + Carbamate ⇌ CO2 + NH3  (cytosol)
2. 3-hydroxypropionate:NADP+ oxidoreductase, EC 1.1.1.298
   H+ + NADPH + 3-Oxopropanoate → NADP + Hydracrylic acid  (cytosol)

diploterol and cycloartenol biosynthesis
1. squalene mutase (cyclizing), EC 5.4.99.17
   Supraene → Diploptene  (cytosol)
   Genes: NZ_CP042582_1_498625_500505
2. squalene mutase (cyclizing), EC 4.2.1.129
   H2O + Supraene → 22-Hopanol  (cytosol)
   Genes: NZ_CP042582_1_498625_500505

hopanoid biosynthesis (bacteria)
1. squalene mutase (cyclizing), EC 5.4.99.17
   Supraene → Diploptene  (cytosol)
   Genes: NZ_CP042582_1_498625_500505
2. squalene mutase (cyclizing), EC 4.2.1.129
   H2O + Supraene → 22-Hopanol  (cytosol)
   Genes: NZ_CP042582_1_498625_500505

putrescine degradation II
1. 4-(Glutamylamino)butanoate amidohydrolase, EC 3.5.1.94
   H2O + gamma-Glutamyl-GABA ⇌ L-Glutamate + GABA  (cytosol)
2. glutamate putrescine ligase, EC 6.3.1.11
   Putrescine + ATP + L-Glutamate → Phosphate + H+ + ADP + gamma-L-Glutamylputrescine  (cytosol)
   Genes: NZ_CP042582_1_2248720_2247377 or NZ_CP042582_1_3050703_3052001 or NZ_CP042582_1_3111603_3112967

candicidin biosynthesis
1. Acetyl-CoA carbon-dioxide ligase, EC 2.1.3.15
   Acetyl-CoA + carboxybiotin → Malonyl-CoA + BIOT  (cytosol)
   Genes: NZ_CP042582_1_224956_224120 and NZ_CP042582_1_4733786_4732839
2. Acetyl-CoA:carbon-dioxide ligase (ADP-forming), EC 2.1.3.15
   Acetyl-CoA + Carboxybiotin-carboxyl-carrier protein → Malonyl-CoA + Holo-[carboxylase]  (cytosol)
   Genes: NZ_CP042582_1_224956_224120 and NZ_CP042582_1_4733786_4732839

fatty acid biosynthesis (plant mitochondria)
1. Malonyl-CoA:[acyl-carrier-protein] S-malonyltransferase, EC 2.3.1.86
   Malonyl-CoA + ACP → CoA + Malonyl-acyl-carrierprotein-  (cytosol)
   Genes: NZ_CP042582_1_1697096_1695576 or NZ_CP042582_1_1995473_1993839 or NZ_CP042582_1_2421667_2423262 or NZ_CP042582_1_289610_288066 or NZ_CP042582_1_3287269_3285674 or NZ_CP042582_1_4995552_4996958 or NZ_CP042582_1_5306979_5308640 or NZ_CP042582_1_5761636_5760167

mupirocin biosynthesis
1. Malonyl-CoA:[acyl-carrier-protein] S-malonyltransferase, EC 2.3.1.86
   Malonyl-CoA + ACP → CoA + Malonyl-acyl-carrierprotein-  (cytosol)
   Genes: NZ_CP042582_1_1697096_1695576 or NZ_CP042582_1_1995473_1993839 or NZ_CP042582_1_2421667_2423262 or NZ_CP042582_1_289610_288066 or NZ_CP042582_1_3287269_3285674 or NZ_CP042582_1_4995552_4996958 or NZ_CP042582_1_5306979_5308640 or NZ_CP042582_1_5761636_5760167

bryostatin biosynthesis
1. Malonyl-CoA:[acyl-carrier-protein] S-malonyltransferase, EC 2.3.1.86
   Malonyl-CoA + ACP → CoA + Malonyl-acyl-carrierprotein-  (cytosol)
   Genes: NZ_CP042582_1_1697096_1695576 or NZ_CP042582_1_1995473_1993839 or NZ_CP042582_1_2421667_2423262 or NZ_CP042582_1_289610_288066 or NZ_CP042582_1_3287269_3285674 or NZ_CP042582_1_4995552_4996958 or NZ_CP042582_1_5306979_5308640 or NZ_CP042582_1_5761636_5760167

pederin biosynthesis
1. Malonyl-CoA:[acyl-carrier-protein] S-malonyltransferase, EC 2.3.1.86
   Malonyl-CoA + ACP → CoA + Malonyl-acyl-carrierprotein-  (cytosol)
   Genes: NZ_CP042582_1_1697096_1695576 or NZ_CP042582_1_1995473_1993839 or NZ_CP042582_1_2421667_2423262 or NZ_CP042582_1_289610_288066 or NZ_CP042582_1_3287269_3285674 or NZ_CP042582_1_4995552_4996958 or NZ_CP042582_1_5306979_5308640 or NZ_CP042582_1_5761636_5760167

PWY-8438
1. Malonyl-CoA:[acyl-carrier-protein] S-malonyltransferase, EC 2.3.1.86
   Malonyl-CoA + ACP → CoA + Malonyl-acyl-carrierprotein-  (cytosol)
   Genes: NZ_CP042582_1_1697096_1695576 or NZ_CP042582_1_1995473_1993839 or NZ_CP042582_1_2421667_2423262 or NZ_CP042582_1_289610_288066 or NZ_CP042582_1_3287269_3285674 or NZ_CP042582_1_4995552_4996958 or NZ_CP042582_1_5306979_5308640 or NZ_CP042582_1_5761636_5760167

L-glutamate biosynthesis V
1. L-Glutamate:ferredoxin oxidoreductase (transaminating), EC 1.4.7.1
   2 H+ + 2-Oxoglutarate + L-Glutamine + 2 Reducedferredoxin → 2 L-Glutamate + 2 Oxidizedferredoxin  (cytosol)
   Genes: NZ_CP042582_1_254103_258593

2-oxobutanoate degradation II
1. Acyl-CoA hydrolase, EC 3.1.2.20
   H2O + Acyl-CoA → 2 H+ + CoA + Carboxylic acid  (cytosol)
2. 2-oxobutanoate:ferredoxin 2-oxidoreductase (CoA-propionylating), EC 1.2.7.1, 1.2.7.2
   CoA + 2-Oxobutyrate + 2 Oxidizedferredoxin → H+ + CO2 + Propionyl-CoA + 2 Reducedferredoxin  (cytosol)

palmitoleate biosynthesis IV (fungi and animals)
1. Acyl-CoA hydrolase, EC 3.1.2.20
   H2O + Acyl-CoA → 2 H+ + CoA + Carboxylic acid  (cytosol)
2. MGDG specific palmitate delta-7 desaturase  [SP:A8J015_CHLRE], EC 1.14.19.1
   2 H+ + O2 + strcoa + 2 Ferrocytochrome b5 → 2 H2O + Oleoyl-CoA + 2 Ferricytochrome b5  (cytosol)
   Genes: NZ_CP042582_1_5040370_5039381

acyl-CoA hydrolysis
1. Acyl-CoA hydrolase, EC 3.1.2.20
   H2O + Acyl-CoA → 2 H+ + CoA + Carboxylic acid  (cytosol)

firefly bioluminescence
1. Acyl-CoA hydrolase, EC 3.1.2.20
   H2O + Acyl-CoA → 2 H+ + CoA + Carboxylic acid  (cytosol)

nitrate reduction VI (assimilatory)
1. Ammonia:ferredoxin oxidoreductase, EC 1.7.7.1
   8 H+ + Nitrite + 6 Reducedferredoxin → 2 H2O + NH3 + 6 Oxidizedferredoxin  (cytosol)

photosynthesis light reactions
1. Ferredoxin:NADP+ oxidoreductase, EC 1.18.1.2, 1.6.7.1
   H+ + NADP + 2 Reducedferredoxin → NADPH + 2 Oxidizedferredoxin  (cytosol)
   Genes: NZ_CP042582_1_212815_211808

PYR-ACCOA-FROX
1. pyruvate ferredoxin oxidoreductase, EC 1.2.7.1, 1.2.7.2
   H+ + CO2 + Acetyl-CoA + 2 Reducedferredoxin ⇌ Pyruvate + CoA + 2 Oxidizedferredoxin  (cytosol)

acyl carrier protein activation
1. CoA:apo-[acyl-carrier-protein] pantetheinephosphotransferase, EC 2.7.8.7
   CoA + apo-ACP ⇌ H+ + Adenosine 3-5-bisphosphate + ACP  (cytosol)

acyl carrier protein metabolism
1. CoA:apo-[acyl-carrier-protein] pantetheinephosphotransferase, EC 2.7.8.7
   CoA + apo-ACP ⇌ H+ + Adenosine 3-5-bisphosphate + ACP  (cytosol)

petrobactin biosynthesis
1. CoA:apo-[acyl-carrier-protein] pantetheinephosphotransferase, EC 2.7.8.7
   CoA + apo-ACP ⇌ H+ + Adenosine 3-5-bisphosphate + ACP  (cytosol)

D-myo-inositol (1,4,5)-trisphosphate biosynthesis
1. CDPdiacylglycerol:myo-inositol 3-phosphatidyltransferase, EC 2.7.8.11
   L-Inositol + CDP-diacylglycerol → H+ + CMP + 1-Phosphatidyl-myo-inositol  (cytosol)

3-phosphoinositide biosynthesis
1. CDPdiacylglycerol:myo-inositol 3-phosphatidyltransferase, EC 2.7.8.11
   L-Inositol + CDP-diacylglycerol → H+ + CMP + 1-Phosphatidyl-myo-inositol  (cytosol)

phosphatidylinositol biosynthesis II (eukaryotes)
1. CDPdiacylglycerol:myo-inositol 3-phosphatidyltransferase, EC 2.7.8.11
   L-Inositol + CDP-diacylglycerol → H+ + CMP + 1-Phosphatidyl-myo-inositol  (cytosol)

FD-NADH-OXIDO
1. Rubredoxin:NAD+ oxidoreductase, EC 1.18.1.3
   H+ + NAD + 2 Reduced rubredoxin ⇌ NADH + 2 Oxidized rubredoxin  (cytosol)
   Genes: NZ_CP042582_1_3354409_3353195
2. Ferredoxin:NAD oxidoreductase, EC 1.18.1.3
   H+ + NAD + 2 Reducedferredoxin → NADH + 2 Oxidizedferredoxin  (cytosol)
   Genes: NZ_CP042582_1_3354409_3353195

NADH to cytochrome bo oxidase electron transfer II
1. NADH:ubiquinone oxidoreductase, EC 1.6.5.9
   H+ + NADH + Q → NAD + QH2  (cytosol)
   Genes: (NZ_CP042582_1_209980_208742 or NZ_CP042582_1_2616439_2615303) and NZ_CP042582_1_2608149_2606884 and NZ_CP042582_1_2610258_2608333 and NZ_CP042582_1_2612794_2611769 and NZ_CP042582_1_2618575_2617184

nitrate reduction VIIIb (dissimilatory)
1. NADH:ubiquinone oxidoreductase, EC 1.6.5.9
   H+ + NADH + Q → NAD + QH2  (cytosol)
   Genes: (NZ_CP042582_1_209980_208742 or NZ_CP042582_1_2616439_2615303) and NZ_CP042582_1_2608149_2606884 and NZ_CP042582_1_2610258_2608333 and NZ_CP042582_1_2612794_2611769 and NZ_CP042582_1_2618575_2617184

menaquinol-4 biosynthesis II
1. NADH:ubiquinone oxidoreductase, EC 1.6.5.9
   H+ + NADH + Q → NAD + QH2  (cytosol)
   Genes: (NZ_CP042582_1_209980_208742 or NZ_CP042582_1_2616439_2615303) and NZ_CP042582_1_2608149_2606884 and NZ_CP042582_1_2610258_2608333 and NZ_CP042582_1_2612794_2611769 and NZ_CP042582_1_2618575_2617184

sorgoleone biosynthesis
1. MGDG specific palmitate delta-7 desaturase  [SP:A8J015_CHLRE], EC 1.14.19.1
   2 H+ + O2 + strcoa + 2 Ferrocytochrome b5 → 2 H2O + Oleoyl-CoA + 2 Ferricytochrome b5  (cytosol)
   Genes: NZ_CP042582_1_5040370_5039381

protein citrullination
1. Protein arginine iminohydrolase, EC 3.5.3.15
   H2O + L-Arginyl-protein ⇌ NH3 + Protein L-citrulline  (cytosol)

queuosine biosynthesis
1. tRNA-guanine:queuine tRNA-ribosyltransferase, EC 2.4.2.29
   Base Q + tRNA guanine ⇌ H+ + Guanine + tRNA queuine  (cytosol)
   Genes: NZ_CP042582_1_484053_483019

queuosine biosynthesis III (queuosine salvage)
1. tRNA-guanine:queuine tRNA-ribosyltransferase, EC 2.4.2.29
   Base Q + tRNA guanine ⇌ H+ + Guanine + tRNA queuine  (cytosol)
   Genes: NZ_CP042582_1_484053_483019

PWY0-501-1
1. octanoyl-[acp]:protein N6-octanoyltransferase, EC 2.3.1.181
   Octanoyl-ACP + Apoprotein → H+ + ACP + Protein N6-(octanoyl)lysine  (cytosol)
   Genes: NZ_CP042582_1_2115703_2115077

lipoate biosynthesis and incorporation I
1. octanoyl-[acp]:protein N6-octanoyltransferase, EC 2.3.1.181
   Octanoyl-ACP + Apoprotein → H+ + ACP + Protein N6-(octanoyl)lysine  (cytosol)
   Genes: NZ_CP042582_1_2115703_2115077

lipoate biosynthesis and incorporation III (Bacillus)
1. octanoyl-[acp]:protein N6-octanoyltransferase, EC 2.3.1.181
   Octanoyl-ACP + Apoprotein → H+ + ACP + Protein N6-(octanoyl)lysine  (cytosol)
   Genes: NZ_CP042582_1_2115703_2115077

lipoate biosynthesis and incorporation (yeast)
1. octanoyl-[acp]:protein N6-octanoyltransferase, EC 2.3.1.181
   Octanoyl-ACP + Apoprotein → H+ + ACP + Protein N6-(octanoyl)lysine  (cytosol)
   Genes: NZ_CP042582_1_2115703_2115077

D-arginine degradation
1. D-Amino acid dehydrogenase, EC 1.4.99.6
   H2O + H+ + FAD + D-Alanine → Pyruvate + NH3 + FADH2  (cytosol)
   Genes: NZ_CP042582_1_3758636_3759745 or NZ_CP042582_1_4479511_4480614

2-O-alpha-mannosyl-D-glycerate degradation
1. ATP:(R)-glycerate 2-phosphotransferase, EC 2.7.1.165
   ATP + Glycerate → H+ + ADP + 2-Phospho-D-glycerate  (cytosol)
   Genes: NZ_CP042582_1_4464537_4465775

glycolate and glyoxylate degradation III
1. Glycolate oxidase, EC 1.1.99.14
   Glycolate + Ubiquinone-8 → Glyoxalate + Ubiquinol-8  (cytosol)
   Genes: NZ_CP042582_1_4474916_4473624 and NZ_CP042582_1_4477621_4476176
2. Glycolate:(FAD) 2-oxidoreductase, EC 1.1.99.14
   H+ + FAD + Glycolate → Glyoxalate + FADH2  (cytosol)
   Genes: NZ_CP042582_1_4474916_4473624 and NZ_CP042582_1_4477621_4476176

octaprenyl diphosphate biosynthesis
1. (2E,6E)-farnesyl-diphosphate:isopentenyl-diphosphate farnesyltranstransferase (adding 5 isopentenyl units), EC 2.5.1.90
   Farnesyldiphosphate + 5 Isopentenyldiphosphate → 5 PPi + 5 H+ + Farnesylfarnesylgeraniol  (cytosol)
   Genes: NZ_CP042582_1_1476953_1475949

pyruvate to cytochrome bo oxidase electron transfer
1. pyruvic (cytochrome b1) dehydrogenase, EC 1.2.5.1, 1.2.2.2
   H2O + Pyruvate + Ubiquinone-8 → CO2 + Acetate + Ubiquinol-8  (cytosol)
   Genes: NZ_CP042582_1_653930_652212

acetoin degradation
1. acetyl-CoA:acetoin O-acetyltransferase, EC 2.3.1.190
   NAD + CoA + ACTN → H+ + NADH + Acetyl-CoA + Acetaldehyde  (cytosol)
   Genes: NZ_CP042582_1_2492774_2493724 and NZ_CP042582_1_2494164_2495120

methanogenesis from methylamine
1. Trimethylamine methyltransferase, EC 2.1.1.250
   CoM + (CH3)3N → (CH3)2NH + Methyl CoM  (cytosol)
   Genes: NZ_CP042582_1_4491668_4493077

methanogenesis from dimethylamine
1. Trimethylamine methyltransferase, EC 2.1.1.250
   CoM + (CH3)3N → (CH3)2NH + Methyl CoM  (cytosol)
   Genes: NZ_CP042582_1_4491668_4493077

methanogenesis from trimethylamine
1. Trimethylamine methyltransferase, EC 2.1.1.250
   CoM + (CH3)3N → (CH3)2NH + Methyl CoM  (cytosol)
   Genes: NZ_CP042582_1_4491668_4493077

all-trans-decaprenyl diphosphate biosynthesis
1. (2E,6E)-farnesyl-diphosphate:isopentenyl-diphosphate farnesyltranstransferase (adding 7 isopentenyl units), EC 2.5.1.91
   Farnesyldiphosphate + 7 Isopentenyldiphosphate → 7 PPi + 7 H+ + all trans Decaprenyl diphosphate  (cytosol)

L-malate degradation I
1. malolactic enzyme, EC 4.1.1.101
   H+ + L-Malate → CO2 + L-Lactate  (cytosol)
   Genes: NZ_CP042582_1_2116166_2117368 or NZ_CP042582_1_4633304_4632132 or NZ_CP042582_1_5497400_5498599

geranyl acetate biosynthesis
1. phenylethanol acetyltransferase, EC 2.3.1.84
   Acetyl-CoA + 2-phenylethanol → CoA + Phenethyl acetate  (cytosol)

volatile esters biosynthesis (during fruit ripening)
1. phenylethanol acetyltransferase, EC 2.3.1.84
   Acetyl-CoA + 2-phenylethanol → CoA + Phenethyl acetate  (cytosol)

hexaprenyl diphosphate biosynthesis
1. (2E,6E)-farnesyl-diphosphate:isopentenyl-diphosphate farnesyltranstransferase (adding 3 isopentenyl units), EC 2.5.1.83
   Farnesyldiphosphate + 3 Isopentenyldiphosphate → 3 PPi + 3 H+ + all-trans-Hexaprenyl diphosphate  (cytosol)

4-toluenecarboxylate degradation
1. 1-hydroxyphenazine synthase, EC 1.3.8.13
   H+ + O2 + NADH + phenazine-1-carboxylic acid ⇌ H2O + CO2 + NAD + 1-hydroxyphenazine  (cytosol)

L-carnitine degradation I
1. 1-hydroxyphenazine synthase, EC 1.3.8.13
   H+ + O2 + NADH + phenazine-1-carboxylic acid ⇌ H2O + CO2 + NAD + 1-hydroxyphenazine  (cytosol)

citrate lyase activation
1. 1-hydroxyphenazine synthase, EC 1.3.8.13
   H+ + O2 + NADH + phenazine-1-carboxylic acid ⇌ H2O + CO2 + NAD + 1-hydroxyphenazine  (cytosol)

2-nitrophenol degradation
1. 2-nitrophenol,NADPH:oxygen 2-oxidoreductase (2-hydroxylating,nitrite-forming), EC 1.14.13.31
   2 H+ + O2 + 2 NADPH + 2-Nitrophenol ⇌ H2O + Nitrite + 2 NADP + Catechol  (cytosol)

L-homomethionine biosynthesis
1. L-methionine:2-oxo-acid aminotransferase, EC 2.6.1.88
   L-Methionine + 2-Oxo acid ⇌ H+ + 4-methylthio 2-oxobutyrate + L-Amino acid  (cytosol)

dimethylsulfoniopropanoate biosynthesis III (algae and phytoplankton)
1. L-methionine:2-oxo-acid aminotransferase, EC 2.6.1.88
   L-Methionine + 2-Oxo acid ⇌ H+ + 4-methylthio 2-oxobutyrate + L-Amino acid  (cytosol)

mannitol degradation I
1. D-Mannitol-1-phosphate:NAD+ 5-oxidoreductase, EC 1.1.1.140
   NAD + D-mannitol-1-phosphate ⇌ H+ + NADH + 6-O-phosphonato-beta-D-fructofuranose  (cytosol)

trans-4-hydroxy-L-proline degradation I
1. L-erythro-4-Hydroxyglutamate:2-oxoglutarate aminotransferase, EC 2.6.1.1
   2-Oxoglutarate + (2S,4R)-2-amino-4-hydroxypentanedioate ⇌ L-Glutamate + (2R)-2-hydroxy-4-oxopentanedioate  (cytosol)
   Genes: NZ_CP042582_1_1110880_1112058 or NZ_CP042582_1_1936858_1938024 or NZ_CP042582_1_2632796_2633956

tRNA splicing I
1. ADP-ribose 1''-phosphate phosphohydrolase, EC 3.1.3.84
   H2O + ADP ribose 1''-phosphate → Phosphate + ADPribose  (cytosol)

dimethyl sulfoxide degradation
1. RXN-9739, EC 1.6.98.-
   H+ + NADH + DMSO → H2O + NAD + Methyl sulfide  (cytosol)
   Genes: NZ_CP042582_1_1902276_1899472

L-alanine biosynthesis III
1. RXN-9787, EC 2.8.1.7
   L-Cysteine + a [ThiI sulfur-carrier protein]-L-cysteine → L-Alanine + a ThiI persulfide  (cytosol)
   Genes: NZ_CP042582_1_1643073_1644155 or NZ_CP042582_1_1644297_1645502 or NZ_CP042582_1_2801370_2802566
2. RXN-9788, EC 2.8.1.7
   2 Reducedferredoxin + a ThiI persulfide + Adenylated-ThiS-Proteins → AMP + 2 Oxidizedferredoxin + a [ThiI sulfur-carrier protein]-L-cysteine + C-terminal Gly-NH-CH(2)-C(O)SH residue  (cytosol)
   Genes: NZ_CP042582_1_1643073_1644155 or NZ_CP042582_1_1644297_1645502 or NZ_CP042582_1_2801370_2802566

molybdopterin biosynthesis
1. RXN-9787, EC 2.8.1.7
   L-Cysteine + a [ThiI sulfur-carrier protein]-L-cysteine → L-Alanine + a ThiI persulfide  (cytosol)
   Genes: NZ_CP042582_1_1643073_1644155 or NZ_CP042582_1_1644297_1645502 or NZ_CP042582_1_2801370_2802566
2. RXN-9788, EC 2.8.1.7
   2 Reducedferredoxin + a ThiI persulfide + Adenylated-ThiS-Proteins → AMP + 2 Oxidizedferredoxin + a [ThiI sulfur-carrier protein]-L-cysteine + C-terminal Gly-NH-CH(2)-C(O)SH residue  (cytosol)
   Genes: NZ_CP042582_1_1643073_1644155 or NZ_CP042582_1_1644297_1645502 or NZ_CP042582_1_2801370_2802566

[2Fe-2S] iron-sulfur cluster biosynthesis
1. RXN-9787, EC 2.8.1.7
   L-Cysteine + a [ThiI sulfur-carrier protein]-L-cysteine → L-Alanine + a ThiI persulfide  (cytosol)
   Genes: NZ_CP042582_1_1643073_1644155 or NZ_CP042582_1_1644297_1645502 or NZ_CP042582_1_2801370_2802566
2. RXN-9788, EC 2.8.1.7
   2 Reducedferredoxin + a ThiI persulfide + Adenylated-ThiS-Proteins → AMP + 2 Oxidizedferredoxin + a [ThiI sulfur-carrier protein]-L-cysteine + C-terminal Gly-NH-CH(2)-C(O)SH residue  (cytosol)
   Genes: NZ_CP042582_1_1643073_1644155 or NZ_CP042582_1_1644297_1645502 or NZ_CP042582_1_2801370_2802566

tRNA-uridine 2-thiolation and selenation (bacteria)
1. RXN-9787, EC 2.8.1.7
   L-Cysteine + a [ThiI sulfur-carrier protein]-L-cysteine → L-Alanine + a ThiI persulfide  (cytosol)
   Genes: NZ_CP042582_1_1643073_1644155 or NZ_CP042582_1_1644297_1645502 or NZ_CP042582_1_2801370_2802566
2. RXN-9788, EC 2.8.1.7
   2 Reducedferredoxin + a ThiI persulfide + Adenylated-ThiS-Proteins → AMP + 2 Oxidizedferredoxin + a [ThiI sulfur-carrier protein]-L-cysteine + C-terminal Gly-NH-CH(2)-C(O)SH residue  (cytosol)
   Genes: NZ_CP042582_1_1643073_1644155 or NZ_CP042582_1_1644297_1645502 or NZ_CP042582_1_2801370_2802566

bis(guanylyl molybdopterin) cofactor sulfurylation
1. RXN-9787, EC 2.8.1.7
   L-Cysteine + a [ThiI sulfur-carrier protein]-L-cysteine → L-Alanine + a ThiI persulfide  (cytosol)
   Genes: NZ_CP042582_1_1643073_1644155 or NZ_CP042582_1_1644297_1645502 or NZ_CP042582_1_2801370_2802566
2. RXN-9788, EC 2.8.1.7
   2 Reducedferredoxin + a ThiI persulfide + Adenylated-ThiS-Proteins → AMP + 2 Oxidizedferredoxin + a [ThiI sulfur-carrier protein]-L-cysteine + C-terminal Gly-NH-CH(2)-C(O)SH residue  (cytosol)
   Genes: NZ_CP042582_1_1643073_1644155 or NZ_CP042582_1_1644297_1645502 or NZ_CP042582_1_2801370_2802566

cytidylyl molybdenum cofactor sulfurylation
1. RXN-9787, EC 2.8.1.7
   L-Cysteine + a [ThiI sulfur-carrier protein]-L-cysteine → L-Alanine + a ThiI persulfide  (cytosol)
   Genes: NZ_CP042582_1_1643073_1644155 or NZ_CP042582_1_1644297_1645502 or NZ_CP042582_1_2801370_2802566
2. RXN-9788, EC 2.8.1.7
   2 Reducedferredoxin + a ThiI persulfide + Adenylated-ThiS-Proteins → AMP + 2 Oxidizedferredoxin + a [ThiI sulfur-carrier protein]-L-cysteine + C-terminal Gly-NH-CH(2)-C(O)SH residue  (cytosol)
   Genes: NZ_CP042582_1_1643073_1644155 or NZ_CP042582_1_1644297_1645502 or NZ_CP042582_1_2801370_2802566

sulfoquinovose degradation I
1. sulfolactaldehyde 3-reductase, EC 1.1.1.373
   H+ + NADH + 2-Hydroxy-3-oxopropane-1-sulfonate → NAD + 2,3-Dihydroxypropane-1-sulfonate  (cytosol)
   Genes: NZ_CP042582_1_5086095_5086946
2. sulfoquinovose isomerase, EC 5.3.1.31
   6-deoxy-6-sulfo-D-glucopyranose ⇌ 6-deoxy-6-sulfo-D-fructofuranose  (cytosol)

coenzyme B/coenzyme M regeneration V (formate-dependent)
1. formate:CoB-CoM heterodisulfide,ferredoxin reductase, EC 1.8.98.6
   H+ + 2 Formate + CoM-S-S-CoB + 2 Oxidizedferredoxin → 2 CO2 + CoM + HTP + 2 Reducedferredoxin  (cytosol)
   Genes: NZ_CP042582_1_208647_205972

sulfoquinovose degradation III
1. sulfoquinovose isomerase, EC 5.3.1.31
   6-deoxy-6-sulfo-D-glucopyranose ⇌ 6-deoxy-6-sulfo-D-fructofuranose  (cytosol)

sulfoquinovose degradation V
1. sulfoquinovose isomerase, EC 5.3.1.31
   6-deoxy-6-sulfo-D-glucopyranose ⇌ 6-deoxy-6-sulfo-D-fructofuranose  (cytosol)

sulfoquinovose degradation VI
1. sulfoquinovose isomerase, EC 5.3.1.31
   6-deoxy-6-sulfo-D-glucopyranose ⇌ 6-deoxy-6-sulfo-D-fructofuranose  (cytosol)

LDH-ETF-PWY
1. LDH-Etf complex (electron bifurcating), EC 1.3.1.110
   2 NAD + L-Lactate + 2 Reducedferredoxin → Pyruvate + 2 NADH + 2 Oxidizedferredoxin  (cytosol)
   Genes: NZ_CP042582_1_1348133_1349497 or NZ_CP042582_1_4477621_4476176
2. LDH-Etf complex (electron bifurcating), EC 1.3.1.110
   2 NAD + D-Lactate + 2 Reducedferredoxin → Pyruvate + 2 NADH + 2 Oxidizedferredoxin  (cytosol)
   Genes: NZ_CP042582_1_1348133_1349497 or NZ_CP042582_1_4477621_4476176